# RNA processing > RNA surveillance > mRNA deadenylation-dependent decay > mRNA deadenylation > CCR4-NOT complex > component NOT2

Organism: Avicennia marina
Source: MapMan bin assignment (PLAZA 5.0)

Genes assigned to this bin (3):
- MSTRG.12012
- MSTRG.18609
- MSTRG.25579

Identifier: 16.4.2.1.2.4
Parent bin: RNA processing > RNA surveillance > mRNA deadenylation-dependent decay > mRNA deadenylation > CCR4-NOT complex
